One subsystem of EMBL GEMs Shewanella japonica KCTC 22435, a genome-scale metabolic model of Shewanella japonica KCTC 22435: 3 reactions and 3 genes.
The model file names no subsystems; reactions are grouped by the subsystem or pathway that their identifiers have in BiGG, VMH, KEGG or MetaCyc, so a group may be only a fragment of its pathway.

1. Glycine C acetyltransferase  irreversible, EC 2.3.1.37
   L-2-Amino-3-oxobutanoate + CoA -> Acetyl-CoA + Glycine  (cytosol)
   Genes: WP_080914521.1

2. L-allo-Threonine Aldolase, EC 4.1.2.5
   L-Allo-threonine -> Acetaldehyde + Glycine  (cytosol)
   Genes: WP_055023752.1 or WP_080916233.1

3. Threonine aldolase, EC 4.1.2.5
   L-Threonine -> Acetaldehyde + Glycine  (cytosol)
   Genes: WP_055023752.1 or WP_080916233.1

Subsystem: Glycine, serine, alanine, and threonine metabolism